Organism: Pseudomonas kielensis. Proteins placed by automatic annotation (unreviewed entries).

Other members. Genes: H7995_12180 (A0A7X1GDQ5)

Pathway: alkane degradation (hydrocarbon metabolism) in Pseudomonas kielensis.
